Menaquinone biosynthesis in Thermanaerosceptrum fracticalcis

Class: Quinol/quinone metabolism. Proteins placed by automatic annotation (unreviewed entries).

Sub-pathway: menaquinol from 1,4-dihydroxy-2-naphthoate
Step 2 of 2: demethylmenaquinone methyltransferase (EC 2.1.1.163). Genes: menG (BR63_07900, A0A7G6E2D8)
  a 2-demethylmenaquinol + S-adenosyl-L-methionine = a menaquinol + S-adenosyl-L-homocysteine + H(+) [RHEA:42640]

Not placed at a step:
Member: aminodeoxyfutalosine synthase (EC 2.5.1.120). Genes: mqnE (BR63_14140, A0A7G6E5H6)
  3-[(1-carboxyvinyl)-oxy]benzoate + S-adenosyl-L-methionine + H2O = 6-amino-6-deoxyfutalosine + hydrogencarbonate + L-methionine + H(+) [RHEA:33075]
Member: cyclic dehypoxanthinyl futalosine synthase (EC 1.21.98.1). Genes: mqnC (BR63_14130, A0A7G6E5H4)
  dehypoxanthine futalosine + S-adenosyl-L-methionine = cyclic dehypoxanthinylfutalosinate + 5'-deoxyadenosine + L-methionine + H(+) [RHEA:33083]
Member: chorismate dehydratase (EC 4.2.1.151). Genes: mqnA (BR63_14135, A0A7G6E5H5)
  chorismate = 3-[(1-carboxyvinyl)-oxy]benzoate + H2O [RHEA:40051]
